Threonine degradation

Organism: Helianthus annuus
Source: Plant Reactome R-HAN-1119271; GO: L-threonine catabolic process (GO:0006567)

Inferred computationally, by protein orthology, from the curated rice pathway; names of forms and residue numbers follow that pathway's proteins.

Part of: Amino acid catabolism

Steps:

Step 1: Threonine to glycine formation
Inputs: L-Thr
Outputs: Gly + CH3CHO
Compartment: cytosol
Catalyst: Homologues of Threonine aldolase, L-allo-threonine aldolase activity (EC 4.1.2.49)
Where:
  L-Thr = L-threonine zwitterion
  Gly = glycine zwitterion
  CH3CHO = acetaldehyde
  Homologues of Threonine aldolase = any of LOC110904523, LOC110868299

Members (2): LOC110868299, LOC110904523